Organism: Marchantia polymorpha
Source: MapMan bin assignment (MapMan store resource 538)

Genes assigned to this bin (1):
- mapoly0015s0043

MapMan bin: Protein homeostasis > ubiquitin-proteasome system > ubiquitin-fold protein deconjugation > ubiquitin deconjugation > UBP deubiquitinase activities > deubiquitinase (UBP26)
Identifier: 19.2.3.1.1.11
Parent bin: Protein homeostasis > ubiquitin-proteasome system > ubiquitin-fold protein deconjugation > ubiquitin deconjugation > UBP deubiquitinase activities
